# RNA processing > organelle machinery > pre-mRNA splicing

Organism: Brassica rapa
Source: MapMan bin assignment (PLAZA 5.0)

RNA processing > organelle machinery > pre-mRNA splicing > plastidial RNA splicing (24):
- BraA09t35752Z
- BraSC143t45676Z
- BraA07t31219Z
- BraA09t35880Z
- BraA09t39618Z
- BraA02t05313Z
- BraSC151t45687Z
- BraA07t27858Z
- BraA06t25155Z
- BraA01t02232Z
- BraA07t29667Z
- BraA05t21443Z
- BraA10t44358Z
- BraA06t26606Z
- BraSC25t45889Z
- BraA09t36220Z
- BraA05t23195Z
- BraA06t24574Z
- BraA06t23875Z
- BraA07t28289Z
- BraA02t08900Z
- BraA01t00139Z
- BraA01t01611Z
- BraA07t30751Z

RNA processing > organelle machinery > pre-mRNA splicing > mitochondrial RNA splicing (23):
BraA09t40767Z, BraA01t03408Z, BraA10t42760Z, BraSC77t46661Z, BraA03t13111Z, BraA09t35696Z, BraA01t02412Z, BraA02t09251Z, BraA02t06420Z, BraA07t31598Z, BraA10t45251Z, BraA05t19403Z, BraA03t13780Z, BraA05t20827Z, BraA06t27414Z, BraA09t39172Z, BraA01t02415Z, BraA04t18441Z, BraA02t06063Z, BraA05t21519Z, BraA06t27031Z, BraA02t08556Z, BraA07t31560Z

Identifier: 16.11.4
Parent bin: RNA processing > organelle machinery
Child terms with annotated genes: RNA processing > organelle machinery > pre-mRNA splicing > plastidial RNA splicing (24); RNA processing > organelle machinery > pre-mRNA splicing > mitochondrial RNA splicing (23)
